UMP biosynthesis via salvage pathway in Falsirhodobacter algicola

Class: Pyrimidine metabolism. Proteins placed by automatic annotation (unreviewed entries).

Sub-pathway: UMP from uracil
Step 1 of 1: uracil phosphoribosyltransferase (EC 2.4.2.9). Genes: upp (GR316_05995, A0A8J8MSD3)
  UMP + diphosphate = 5-phospho-alpha-D-ribose 1-diphosphate + uracil [RHEA:13017]
